Organism: Oceanobacillus halophilus. Proteins placed by automatic annotation (unreviewed entries).

Member: beta-ketoacyl-[acyl-carrier-protein] synthase III (EC 2.3.1.180); branched-chain beta-ketoacyl-[acyl-carrier-protein] synthase (EC 2.3.1.300). Genes: fabH (D8M06_11820, A0A495A007)
  malonyl-[ACP] + acetyl-CoA + H(+) = 3-oxobutanoyl-[ACP] + CO2 + CoA [RHEA:12080]
  2-methylpropanoyl-CoA + malonyl-[ACP] + H(+) = 4-methyl-3-oxopentanoyl-[ACP] + CO2 + CoA [RHEA:42268]
  butanoyl-CoA + malonyl-[ACP] + H(+) = 3-oxohexanoyl-[ACP] + CO2 + CoA [RHEA:42248]
  hexanoyl-CoA + malonyl-[ACP] + H(+) = 3-oxooctanoyl-[ACP] + CO2 + CoA [RHEA:42256]
  3-methylbutanoyl-CoA + malonyl-[ACP] + H(+) = 5-methyl-3-oxohexanoyl-[ACP] + CO2 + CoA [RHEA:42272]
  propanoyl-CoA + malonyl-[ACP] + H(+) = 3-oxopentanoyl-[ACP] + CO2 + CoA [RHEA:42244]
  (2S)-2-methylbutanoyl-CoA + malonyl-[ACP] + H(+) = (4S)-4-methyl-3-oxohexanoyl-[ACP] + CO2 + CoA [RHEA:42276]
  pentanoyl-CoA + malonyl-[ACP] + H(+) = 3-oxoheptanoyl-[ACP] + CO2 + CoA [RHEA:42252]
  heptanoyl-CoA + malonyl-[ACP] + H(+) = 3-oxononanoyl-[ACP] + CO2 + CoA [RHEA:42260]
Member: 3-oxoacyl-[acyl-carrier-protein] reductase (EC 1.1.1.100). Genes: fabG (D8M06_01205, A0A495ABQ7)
  a (3R)-hydroxyacyl-[ACP] + NADP(+) = a 3-oxoacyl-[ACP] + NADPH + H(+) [RHEA:17397]
Member: beta-ketoacyl-[acyl-carrier-protein] synthase I (EC 2.3.1.41); beta-ketoacyl-[acyl-carrier-protein] synthase II (EC 2.3.1.179). Genes: fabF (D8M06_11825, A0A495A006), fabF (D8M06_10210, A0A495A2D8)
  a fatty acyl-[ACP] + malonyl-[ACP] + H(+) = a 3-oxoacyl-[ACP] + holo-[ACP] + CO2 [RHEA:22836]
  (9Z)-hexadecenoyl-[ACP] + malonyl-[ACP] + H(+) = 3-oxo-(11Z)-octadecenoyl-[ACP] + holo-[ACP] + CO2 [RHEA:55040]
Other members. Genes: acpP (D8M06_01210, A0A495AC39), accB (D8M06_02845, A0A495AGI5)

Pathway: fatty acid biosynthesis (lipid metabolism) in Oceanobacillus halophilus.
